UDP-N-acetyl-alpha-D-glucosamine biosynthesis in Fusarium oxysporum f. sp. raphani 54005

Class: Nucleotide-sugar biosynthesis. Proteins placed by automatic annotation (unreviewed entries).

Sub-pathway: N-acetyl-alpha-D-glucosamine 1-phosphate from alpha-D-glucosamine 6-phosphate (route I)
Step 1 of 2: glucosamine-phosphate N-acetyltransferase (EC 2.3.1.4). Genes: FOQG_15799 (X0BBR3), FOQG_01063 (X0CU93)
  D-glucosamine 6-phosphate + acetyl-CoA = N-acetyl-D-glucosamine 6-phosphate + CoA + H(+) [RHEA:10292]
Step 2 of 2: phosphoacetylglucosamine mutase (EC 5.4.2.3). Genes: FOQG_07421 (X0CGK1)
  N-acetyl-alpha-D-glucosamine 1-phosphate = N-acetyl-D-glucosamine 6-phosphate [RHEA:23804]

Sub-pathway: alpha-D-glucosamine 6-phosphate from D-fructose 6-phosphate
Step 1 of 1: glutamine--fructose-6-phosphate transaminase (isomerizing) (EC 2.6.1.16). Genes: FOQG_07992 (X0D3Z9)
  D-fructose 6-phosphate + L-glutamine = D-glucosamine 6-phosphate + L-glutamate [RHEA:13237]

Not placed at a step:
Other members. Genes: FOQG_02337 (X0CR94)
